Butanoate metabolism - Candidatus Planktophila limnetica
KEGG pathway plim00650
Organism: Candidatus Planktophila limnetica (Prokaryotes > Bacteria > Actinomycetota > Planktophila)
Derived from the reference map by orthology, which does not show that the pathway is active here.
Class: Metabolism > Carbohydrate metabolism

GABA (gamma-Aminobutyrate) shunt (module M00027, partly present)
1) L-Glutamate => 4-Aminobutanoate. Reaction R00261. No gene is listed for this step.
2) 4-Aminobutanoate <=> Succinate semialdehyde. 4-Aminobutanoate + 2-Oxoglutarate <=> Succinate semialdehyde + L-Glutamate (R01648, EC 2.6.1.19). Catalysed by 4-aminobutyrate aminotransferase / (S)-3-amino-2-methylpropionate transaminase / 5-aminovalerate transaminase: PHILAsVB114_02385.
3) Succinate semialdehyde => Succinate. Succinate semialdehyde + NAD+ + H2O <=> Succinate + NADH + H+ (R00713, EC 1.2.1.16). Catalysed by succinate-semialdehyde dehydrogenase / glutarate-semialdehyde dehydrogenase: PHILAsVB114_00325. Alternatively: Succinate semialdehyde + NADP+ + H2O <=> Succinate + NADPH + H+ (R00714, EC 1.2.1.16, 1.2.1.79). Catalysed by succinate-semialdehyde dehydrogenase / glutarate-semialdehyde dehydrogenase: PHILAsVB114_00325.

Further reactions
  Succinate <=> Fumarate. Quinone + Succinate <=> Hydroquinone + Fumarate (R02164, EC 1.3.5.1). Catalysed by succinate dehydrogenase flavoprotein subunit: PHILAsVB114_00110; succinate dehydrogenase iron-sulfur subunit: PHILAsVB114_00115.
  Pyruvate => (S)-2-Acetolactate. (S)-2-Acetolactate + CO2 <=> 2 Pyruvate (R00226, EC 2.2.1.6). Catalysed by acetolactate synthase I/II/III large subunit: PHILAsVB114_02275; acetolactate synthase I/III small subunit: PHILAsVB114_02280.
